Lipid IV(A) biosynthesis in Leptospira kemamanensis

Class: Glycolipid biosynthesis. Proteins placed by automatic annotation (unreviewed entries).

Sub-pathway: lipid IV(A) from (3R)-3-hydroxytetradecanoyl-[acyl-carrier-protein] and UDP-N-acetyl-alpha-D-glucosamine
Step 2 of 6: UDP-3-O-acyl-N-acetylglucosamine deacetylase (EC 3.5.1.108). Genes: lpxC (EHQ59_04790, A0A4R9JR34)
  a UDP-3-O-[(3R)-3-hydroxyacyl]-N-acetyl-alpha-D-glucosamine + H2O = a UDP-3-O-[(3R)-3-hydroxyacyl]-alpha-D-glucosamine + acetate [RHEA:67816]
Step 6 of 6: tetraacyldisaccharide 4'-kinase (EC 2.7.1.130). Genes: lpxK (EHQ59_16345, A0A4R9JKV4)
  a lipid A disaccharide + ATP = a lipid IVA + ADP + H(+) [RHEA:67840]
